Organism: Lutimonas YSD2104, genome GCF_030503675.1 (Bacteroidota); 33 of 33 orthologous groups of one pathway present.

- RplA, Ribosomal protein L1 (COG0081): QZH61_RS11955 (WP_302043561.1, 229 aa)
- RplB, Ribosomal protein L2 (COG0090): QZH61_RS04030 (WP_302045025.1, 274 aa)
- RplC, Ribosomal protein L3 (COG0087): QZH61_RS04015 (WP_224926450.1, 204 aa)
- RplD, Ribosomal protein L4 (COG0088): QZH61_RS04020 (WP_302045023.1, 209 aa)
- RplE, Ribosomal protein L5 (COG0094): QZH61_RS04075 (WP_302045032.1, 183 aa)
- RplF, Ribosomal protein L6P/L9E (COG0097): QZH61_RS04090 (WP_302045034.1, 180 aa)
- RplI, Ribosomal protein L9 (COG0359): QZH61_RS06620 (WP_302045512.1, 149 aa)
- RplJ, Ribosomal protein L10 (COG0244): QZH61_RS11950 (WP_302043560.1, 172 aa)
- RplK, Ribosomal protein L11 (COG0080): QZH61_RS11960 (WP_224931635.1, 148 aa)
- RplL, Ribosomal protein L7/L12 (COG0222): QZH61_RS11945 (WP_302043559.1, 124 aa)
- RplM, Ribosomal protein L13 (COG0102): QZH61_RS01345 (WP_224928678.1, 151 aa)
- RplN, Ribosomal protein L14 (COG0093): QZH61_RS04065 (WP_224926460.1, 123 aa)
- RplO, Ribosomal protein L15 (COG0200): QZH61_RS04110 (WP_224926469.1, 149 aa)
- RplP, Ribosomal protein L16/L10AE (COG0197): QZH61_RS04050 (WP_224926457.1, 142 aa)
- RplQ, Ribosomal protein L17 (COG0203): QZH61_RS04150 (WP_224926476.1, 177 aa)
- RplR, Ribosomal protein L18 (COG0256): QZH61_RS04095 (WP_302045035.1, 116 aa)
- RplS, Ribosomal protein L19 (COG0335): QZH61_RS10645 (WP_302043314.1, 116 aa)
- RplT, Ribosomal protein L20 (COG0292): QZH61_RS02935 (WP_224927802.1, 114 aa)
- RplU, Ribosomal protein L21 (COG0261): QZH61_RS02725 (WP_302044786.1, 163 aa)
- RplV, Ribosomal protein L22 (COG0091): QZH61_RS04040 (WP_302045027.1, 134 aa)
- RplW, Ribosomal protein L23 (COG0089): QZH61_RS04025 (WP_302045024.1, 96 aa)
- RplX, Ribosomal protein L24 (COG0198): QZH61_RS04070 (WP_302045031.1, 102 aa)
- RplY, Ribosomal protein L25 (general stress protein Ctc) (COG1825): QZH61_RS01165 (WP_302044492.1, 215 aa)
- RpmA, Ribosomal protein L27 (COG0211): QZH61_RS02720 (WP_224927848.1, 86 aa)
- RpmB, Ribosomal protein L28 (COG0227): QZH61_RS11235 (WP_302043420.1, 79 aa)
- RpmC, Ribosomal protein L29 (COG0255): QZH61_RS04055 (WP_302045029.1, 63 aa)
- RpmD, Ribosomal protein L30/L7E (COG1841): QZH61_RS04105 (WP_302045036.1, 60 aa)
- RpmE, Ribosomal protein L31 (COG0254): QZH61_RS11200 (WP_224932030.1, 83 aa)
- RpmF, Ribosomal protein L32 (COG0333): QZH61_RS14480 (WP_224930335.1, 64 aa)
- RpmG, Ribosomal protein L33 (COG0267): QZH61_RS11230 (WP_224931981.1, 61 aa)
- RpmH, Ribosomal protein L34 (COG0230): QZH61_RS06660 (WP_224926977.1, 52 aa)
- RpmI, Ribosomal protein L35 (COG0291): QZH61_RS02940 (WP_302044825.1, 65 aa)
- RpmJ, Ribosomal protein L36 (COG0257): QZH61_RS04125 (WP_074961360.1, 38 aa)

Pathway or system: Ribosome 50S subunit.
